D-Amino acid metabolism - Morococcus cerebrosus
KEGG pathway mcer00470
Organism: Morococcus cerebrosus (Prokaryotes > Bacteria > Betaproteobacteria > Morococcus)
Derived from the reference map by orthology, which does not show that the pathway is active here.
Class: Metabolism > Metabolism of other amino acids

## Reactions
- L-Arginine <=> D-Arginine (R00567, EC 5.1.1.10). Catalysed by amino-acid racemase: MON37_05070.
- L-Alanine <=> D-Alanine (R00401, EC 5.1.1.1). Catalysed by alanine racemase: alr (MON37_07540).
- D-Alanine => D-Alanyl-D-alanine. ATP + 2 D-Alanine <=> ADP + Orthophosphate + D-Alanyl-D-alanine (R01150, EC 6.3.2.4). Catalysed by D-alanine-D-alanine ligase: MON37_10665.
- L-Glutamine <=> D-Glutamine (R00579, EC 5.1.1.10). Catalysed by amino-acid racemase: MON37_05070.
- D-Glutamate => UDP-N-acetylmuramoyl-L-alanyl-D-glutamate. ATP + UDP-N-acetylmuramoyl-L-alanine + D-Glutamate <=> ADP + Orthophosphate + UDP-N-acetylmuramoyl-L-alanyl-D-glutamate (R02783, EC 6.3.2.9). Catalysed by UDP-N-acetylmuramoylalanine--D-glutamate ligase: murD (MON37_10695).
- L-Glutamate <=> D-Glutamate (R00260, EC 5.1.1.3). Catalysed by glutamate racemase: murI (MON37_01535).
- L-Serine <=> D-Serine (R00589, EC 5.1.1.10). Catalysed by amino-acid racemase: MON37_05070.
- L-Ornithine <=> D-Ornithine (R00672, EC 5.1.1.10). Catalysed by amino-acid racemase: MON37_05070.
- D-Phenylalanine => Phenylpyruvate. D-Phenylalanine + H2O + Quinone <=> Phenylpyruvate + Ammonia + Hydroquinone (R01374, EC 1.4.5.1). Catalysed by D-amino-acid dehydrogenase: MON37_08080.
- L-Cysteine <=> D-Cysteine (R00903, EC 5.1.1.10). Catalysed by amino-acid racemase: MON37_05070.
- LL-2,6-Diaminoheptanedioate <=> meso-2,6-Diaminoheptanedioate (R02735, EC 5.1.1.7). Catalysed by diaminopimelate epimerase: dapF (MON37_07240).
- meso-2,6-Diaminoheptanedioate => L-Lysine. meso-2,6-Diaminoheptanedioate <=> L-Lysine + CO2 (R00451, EC 4.1.1.20). Catalysed by diaminopimelate decarboxylase: lysA (MON37_02775).
- L-Lysine <=> D-Lysine (R00460, EC 5.1.1.10). Catalysed by amino-acid racemase: MON37_05070.
